Organism: Klebsiella pneumoniae sub pneumoniae MGH 78578 ATCC 700721, genome GCF_000016305.1 (Gammaproteobacteria); 8 of 8 orthologous groups of one pathway present.

- PlsB, Glycerol-3-phosphate O-acyltransferase (COG2937; EC 2.3.1.15): KPN_RS23835 (WP_004178269.1, 807 aa)
  sn-glycerol 3-phosphate + an acyl-CoA = a 1-acyl-sn-glycero-3-phosphate + CoA
- PlsC, 1-acyl-sn-glycerol-3-phosphate acyltransferase (COG0204; EC 2.3.1.51): KPN_RS17395 (WP_002915977.1, 719 aa), KPN_RS18405 (WP_002916826.1, 245 aa), KPN_RS22490 (WP_004150336.1, 299 aa)
  a 1-acyl-sn-glycero-3-phosphate + an acyl-CoA = a 1,2-diacyl-sn-glycero-3-phosphate + CoA
- CdsA, CDP-diglyceride synthetase (COG0575; EC 2.7.7.41): KPN_RS01015 (WP_002889318.1, 285 aa)
  a 1,2-diacyl-sn-glycero-3-phosphate + CTP + H(+) = a CDP-1,2-diacyl-sn-glycerol + diphosphate
- Cls, Phosphatidylserine/phosphatidylglycerophosphate/cardiolipin synthase (COG1502; EC 2.7.8.8): KPN_RS04405 (WP_002895730.1, 414 aa), KPN_RS11800 (WP_002910077.1, 486 aa), KPN_RS15600 (WP_004180947.1, 451 aa), KPN_RS25380 (WP_032428110.1, 253 aa), KPN_RS26250 (WP_004152294.1, 183 aa)
  a CDP-1,2-diacyl-sn-glycerol + L-serine = a 1,2-diacyl-sn-glycero-3-phospho-L-serine + CMP + H(+)
- Psd, Phosphatidylserine decarboxylase (COG0688; EC 4.1.1.65): KPN_RS24570 (WP_002885536.1, 320 aa)
  a 1,2-diacyl-sn-glycero-3-phospho-L-serine + H(+) = a 1,2-diacyl-sn-glycero-3-phosphoethanolamine + CO2
- PgsA, Phosphatidylglycerophosphate synthase (COG0558; EC 2.7.8.5): KPN_RS06485 (WP_002901398.1, 207 aa), KPN_RS12995 (WP_004141115.1, 182 aa)
  a CDP-1,2-diacyl-sn-glycerol + sn-glycerol 3-phosphate = a 1,2-diacyl-sn-glycero-3-phospho-(1'-sn-glycero-3'-phosphate) + CMP + H(+)
- PgpA, Phosphatidylglycerophosphatase A (COG1267; EC 3.1.3.27): KPN_RS01980 (WP_004177266.1, 167 aa)
  a 1,2-diacyl-sn-glycero-3-phospho-(1'-sn-glycero-3'-phosphate) + H2O = a 1,2-diacyl-sn-glycero-3-phospho-(1'-sn-glycerol) + phosphate
- PgpB, Membrane-associated phospholipid phosphatase (COG0671; EC 3.1.3.27): KPN_RS04710 (WP_004141974.1, 197 aa), KPN_RS06450 (WP_002901387.1, 248 aa), KPN_RS06840 (WP_002901779.1, 255 aa), KPN_RS20865 (WP_015959113.1, 423 aa)
  a 1,2-diacyl-sn-glycero-3-phospho-(1'-sn-glycero-3'-phosphate) + H2O = a 1,2-diacyl-sn-glycero-3-phospho-(1'-sn-glycerol) + phosphate

Pathway or system: Phospholipid biosynthesis.
